# Starch and sucrose metabolism - Cloacibacterium normanense
KEGG pathway cnr00500
Organism: Cloacibacterium normanense (Prokaryotes > Bacteria > Bacteroidota > Cloacibacterium)
The steps and any description are KEGG's general ones. This genome's genes are matched to them by orthology.
Only part of this genome's gene assignments is listed here.
Class: Metabolism > Carbohydrate metabolism

[Reactions]
- D-Glucose 1-phosphate => ADP-glucose. ATP + D-Glucose 1-phosphate <=> Diphosphate + ADP-glucose (R00948, EC 2.7.7.27). Catalysed by glucose-1-phosphate adenylyltransferase: EB819_02805.
- Amylose <=> Starch (R02110, EC 2.4.1.18). Catalysed by 1,4-alpha-glucan branching enzyme: glgB (EB819_02790).
- Starch => D-Glucose 1-phosphate. Starch + Orthophosphate <=> Amylose + D-Glucose 1-phosphate (R02111, EC 2.4.1.1). Catalysed by glycogen phosphorylase: glgP (EB819_01970); 4-alpha-glucanotransferase: EB819_09135.
- D-Glucose => D-Glucose 6-phosphate. ATP + D-Glucose <=> ADP + D-Glucose 6-phosphate (R00299, EC 2.7.1.2). Catalysed by glucokinase: glk (EB819_01985).
- D-Glucose 6-phosphate <=> D-Fructose 6-phosphate (R00771, EC 5.3.1.9). Catalysed by glucose-6-phosphate isomerase: EB819_10270.
- Cellobiose => D-Glucose. Cellobiose + H2O <=> 2 D-Glucose (R00306, EC 3.2.1.21). Catalysed by beta-glucosidase: bglX (EB819_00515), bglX (EB819_11625).
- Cellodextrin => Cellobiose + D-Glucose. Cellodextrin + (n-2) H2O <=> (n-2) D-Glucose + Cellobiose (R02887, EC 3.2.1.21). Catalysed by beta-glucosidase: bglX.
- Starch <=> Dextrin + Maltose (R02112, EC 3.2.1.1). Catalysed by alpha-amylase: EB819_01085.
- Maltose => D-Glucose. Maltose + H2O <=> 2 D-Glucose (R00028, EC 3.2.1.20). Catalysed by alpha-glucosidase: EB819_03445.
- Maltose => D-Glucose + Amylose. Amylose + n D-Glucose <=> n Maltose (R05196, EC 2.4.1.25). Catalysed by 4-alpha-glucanotransferase: EB819_09135.
- Maltodextrin => Maltose. Maltodextrin + H2O <=> Maltose (R11262, EC 3.2.1.1). Catalysed by alpha-amylase: EB819_01085.
- Sucrose => D-Glucose + D-Fructose. Sucrose + H2O <=> D-Fructose + D-Glucose (R00801, EC 3.2.1.20). Catalysed by alpha-glucosidase: EB819_03445.
- beta-D-Glucoside => D-Glucose. beta-D-Glucoside + H2O <=> D-Glucose + ROH (R03527, EC 3.2.1.21). Catalysed by beta-glucosidase: bglX.

[Modules complete in this genome]
- Glycogen biosynthesis, glucose-1P => glycogen/starch (M00854)
